Organism: Brenthis ino. Proteins placed by automatic annotation (unreviewed entries).

Sub-pathway: 7,8-dihydroneopterin triphosphate from GTP
Step 1 of 1: GTP cyclohydrolase I (EC 3.5.4.16). Genes: BINO364_LOCUS3131 (A0A8J9UB85), BINO364_LOCUS4891 (A0A8J9Y9M4)
  GTP + H2O = 7,8-dihydroneopterin 3'-triphosphate + formate + H(+) [RHEA:17473]

Pathway: 7,8-dihydroneopterin triphosphate biosynthesis (cofactor biosynthesis) in Brenthis ino.
